Pyridoxal 5'-phosphate salvage in Streptomyces sioyaensis

Class: Cofactor metabolism. Proteins placed by automatic annotation (unreviewed entries).

Sub-pathway: pyridoxal 5'-phosphate from pyridoxine 5'-phosphate
Step 1 of 1: pyridoxal 5'-phosphate synthase (EC 1.4.3.5). Genes: pdxH (EST54_18540, A0A4Q1QZN3)
  pyridoxine 5'-phosphate + O2 = pyridoxal 5'-phosphate + H2O2 [RHEA:15149]
  pyridoxamine 5'-phosphate + O2 + H2O = pyridoxal 5'-phosphate + H2O2 + NH4(+) [RHEA:15817]
